Spermidine biosynthesis in Lentzea albidocapillata

Class: Amine and polyamine biosynthesis. Proteins placed by automatic annotation (unreviewed entries).

Sub-pathway: spermidine from putrescine
Step 1 of 1: spermidine synthase (EC 2.5.1.16). Genes: speE (SAMN05660733_04434, A0A1W2ERY0)
  S-adenosyl 3-(methylsulfanyl)propylamine + putrescine = S-methyl-5'-thioadenosine + spermidine + H(+) [RHEA:12721]
